A KEGG organism pathway
Organism: Micrococcus sp. KBS0714 (Prokaryotes > Bacteria > Actinomycetota > Micrococcus)
The steps and any description are KEGG's general ones. This genome's genes are matched to them by orthology.

Reaction sequence 1
1) Pyruvate => (S)-2-Acetolactate. (S)-2-Acetolactate + CO2 <=> 2 Pyruvate (R00226, EC 2.2.1.6). Catalysed by acetolactate synthase I/II/III large subunit: B1A86_00010625, B1A86_00001915, B1A86_00004150; acetolactate synthase I/III small subunit: ilvN (B1A86_00004155).
2) (S)-2-Acetolactate <=> 3-Hydroxy-3-methyl-2-oxobutanoic acid (R05071, EC 1.1.1.86). Catalysed by ketol-acid reductoisomerase: ilvC (B1A86_00004160).
3) 3-Hydroxy-3-methyl-2-oxobutanoic acid <=> (R)-2,3-Dihydroxy-3-methylbutanoate. (R)-2,3-Dihydroxy-3-methylbutanoate + NADP+ <=> 3-Hydroxy-3-methyl-2-oxobutanoic acid + NADPH + H+ (R04440, EC 1.1.1.86). Catalysed by ketol-acid reductoisomerase: ilvC.
Alternative to steps 2-3: (S)-2-Acetolactate => (R)-2,3-Dihydroxy-3-methylbutanoate. (R)-2,3-Dihydroxy-3-methylbutanoate + NADP+ <=> (S)-2-Acetolactate + NADPH + H+ (R04439, EC 1.1.1.86). Catalysed by ketol-acid reductoisomerase: ilvC.
4) (R)-2,3-Dihydroxy-3-methylbutanoate => 3-Methyl-2-oxobutanoic acid. (R)-2,3-Dihydroxy-3-methylbutanoate <=> 3-Methyl-2-oxobutanoic acid + H2O (R04441, EC 4.2.1.9). Catalysed by dihydroxy-acid dehydratase: ilvD (B1A86_00004135).
5) 3-Methyl-2-oxobutanoic acid => L-Valine. L-Valine + 2-Oxoglutarate <=> 3-Methyl-2-oxobutanoic acid + L-Glutamate (R01214, EC 2.6.1.42). Catalysed by branched-chain amino acid aminotransferase: B1A86_00004230.
6) New starting compound: 2-Oxobutanoate => (S)-2-Aceto-2-hydroxybutanoate. Pyruvate + 2-Oxobutanoate <=> (S)-2-Aceto-2-hydroxybutanoate + CO2 (R08648, EC 2.2.1.6). Catalysed by acetolactate synthase I/II/III large subunit: B1A86_00010625, B1A86_00001915, B1A86_00004150; acetolactate synthase I/III small subunit: ilvN.
7) (S)-2-Aceto-2-hydroxybutanoate <=> (R)-3-Hydroxy-3-methyl-2-oxopentanoate (R05069, EC 1.1.1.86). Catalysed by ketol-acid reductoisomerase: ilvC.
8) (R)-3-Hydroxy-3-methyl-2-oxopentanoate <=> (R)-2,3-Dihydroxy-3-methylpentanoate. (R)-2,3-Dihydroxy-3-methylpentanoate + NADP+ <=> (R)-3-Hydroxy-3-methyl-2-oxopentanoate + NADPH + H+ (R05068, EC 1.1.1.86). Catalysed by ketol-acid reductoisomerase: ilvC.
9) (R)-2,3-Dihydroxy-3-methylpentanoate => (S)-3-Methyl-2-oxopentanoic acid. (R)-2,3-Dihydroxy-3-methylpentanoate <=> (S)-3-Methyl-2-oxopentanoic acid + H2O (R05070, EC 4.2.1.9). Catalysed by dihydroxy-acid dehydratase: ilvD.
10) (S)-3-Methyl-2-oxopentanoic acid => L-Isoleucine. L-Isoleucine + 2-Oxoglutarate <=> (S)-3-Methyl-2-oxopentanoic acid + L-Glutamate (R02199, EC 2.6.1.42). Catalysed by branched-chain amino acid aminotransferase: B1A86_00004230.

Reaction sequence 2
1) 3-Methyl-2-oxobutanoic acid + Acetyl-CoA => alpha-Isopropylmalate. alpha-Isopropylmalate + CoA <=> Acetyl-CoA + 3-Methyl-2-oxobutanoic acid + H2O (R01213, EC 2.3.3.13). Catalysed by 2-isopropylmalate synthase: leuA (B1A86_00006055).
2) alpha-Isopropylmalate <=> (2R,3S)-3-Isopropylmalate. alpha-Isopropylmalate <=> 2-Isopropylmaleate + H2O (R03968, EC 4.2.1.33). Catalysed by 3-isopropylmalate/(R)-2-methylmalate dehydratase large subunit: leuC (B1A86_00004300); 3-isopropylmalate/(R)-2-methylmalate dehydratase small subunit: leuD (B1A86_00004305). Then: (2R,3S)-3-Isopropylmalate <=> 2-Isopropylmaleate + H2O (R04001, EC 4.2.1.33). Catalysed by 3-isopropylmalate/(R)-2-methylmalate dehydratase large subunit: leuC; 3-isopropylmalate/(R)-2-methylmalate dehydratase small subunit: leuD.
3) (2R,3S)-3-Isopropylmalate => 4-Methyl-2-oxopentanoate. (2R,3S)-3-Isopropylmalate + NAD+ <=> (2S)-2-Isopropyl-3-oxosuccinate + NADH + H+ (R04426, EC 1.1.1.85). Catalysed by 3-isopropylmalate dehydrogenase: B1A86_00004225. Then: 4-Methyl-2-oxopentanoate + CO2 <=> (2S)-2-Isopropyl-3-oxosuccinate (R01652). Non-enzymatic.

Reaction sequence 3 (genes listed for only part of it)
1) Pyruvate => (R)-2-Methylmalate. Reaction R07399. No gene is listed for this step.
2) (R)-2-Methylmalate => 2-Methylmaleate. (R)-2-Methylmalate <=> 2-Methylmaleate + H2O (R03896, EC 4.2.1.35). Catalysed by 3-isopropylmalate/(R)-2-methylmalate dehydratase large subunit: leuC; 3-isopropylmalate/(R)-2-methylmalate dehydratase small subunit: leuD.
3) 2-Methylmaleate => D-erythro-3-Methylmalate. 2-Methylmaleate + H2O <=> D-erythro-3-Methylmalate (R03898, EC 4.2.1.35). Catalysed by 3-isopropylmalate/(R)-2-methylmalate dehydratase large subunit: leuC; 3-isopropylmalate/(R)-2-methylmalate dehydratase small subunit: leuD.
4) D-erythro-3-Methylmalate => 2-Oxobutanoate. 2-Oxobutanoate + CO2 + NADH + H+ <=> D-erythro-3-Methylmalate + NAD+ (R00994, EC 1.1.1.85). Catalysed by 3-isopropylmalate dehydrogenase: B1A86_00004225.

Further reactions
L-Threonine => 2-Oxobutanoate. L-Threonine <=> 2-Oxobutanoate + Ammonia (R00996, EC 4.3.1.19). Catalysed by threonine dehydratase: B1A86_00002285.
3-Methyl-2-oxobutanoic acid <=> L-Valine. L-Valine + Pyruvate <=> 3-Methyl-2-oxobutanoic acid + L-Alanine (R01215, EC 2.6.1.66). Catalysed by alanine-synthesizing transaminase: B1A86_00008170.
L-Leucine <=> 4-Methyl-2-oxopentanoate. L-Leucine + 2-Oxoglutarate <=> 4-Methyl-2-oxopentanoate + L-Glutamate (R01090, EC 2.6.1.42). Catalysed by branched-chain amino acid aminotransferase: B1A86_00004230.

This pathway is Valine, leucine and isoleucine biosynthesis - Micrococcus sp. KBS0714.
KEGG pathway mick00290
Class: Metabolism > Amino acid metabolism

Modules complete in this genome
Valine/isoleucine biosynthesis, pyruvate => valine / 2-oxobutanoate => isoleucine (M00019)
Isoleucine biosynthesis, threonine => 2-oxobutanoate => isoleucine (M00570)
Leucine biosynthesis, 2-oxoisovalerate => 2-oxoisocaproate (M00432)
